Organism: Beta vulgaris subsp. vulgaris
Source: MapMan bin assignment (MapMan store resource 534)

Genes assigned to this bin (1):
- bv_012550_qqae

MapMan bin: Protein translocation > peroxisome > importomer translocation system > receptor export system > Pex1-Pex6 subcomplex > component Pex1
Identifier: 23.4.1.5.1.1
Parent bin: Protein translocation > peroxisome > importomer translocation system > receptor export system > Pex1-Pex6 subcomplex
